A KEGG organism pathway
Organism: Streptomyces hawaiiensis (Prokaryotes > Bacteria > Actinomycetota > Streptomyces)
Derived from the reference map by orthology, which does not show that the pathway is active here.
Only part of this genome's gene assignments is listed here.

[Reactions]
* UDPMurNAc(oyl-L-Ala-D-gamma-Glu-L-Lys-D-Ala-D-Ala) + di-trans,poly-cis-Undecaprenyl phosphate => MurAc(oyl-L-Ala-D-gamma-Glu-L-Lys-D-Ala-D-Ala)-diphospho-undecaprenol. UDPMurNAc(oyl-L-Ala-D-gamma-Glu-L-Lys-D-Ala-D-Ala) + di-trans,poly-cis-Undecaprenyl phosphate <=> UMP + MurAc(oyl-L-Ala-D-gamma-Glu-L-Lys-D-Ala-D-Ala)-diphospho-undecaprenol (R05629, EC 2.7.8.13). Catalysed by phospho-N-acetylmuramoyl-pentapeptide-transferase: CEB94_11315.
* MurAc(oyl-L-Ala-D-gamma-Glu-L-Lys-D-Ala-D-Ala)-diphospho-undecaprenol => Undecaprenyl-diphospho-N-acetylmuramoyl-(N-acetylglucosamine)-L-alanyl-gamma-D-glutamyl-L-lysyl-D-alanyl-D-alanine. MurAc(oyl-L-Ala-D-gamma-Glu-L-Lys-D-Ala-D-Ala)-diphospho-undecaprenol + UDP-N-acetyl-alpha-D-glucosamine <=> Undecaprenyl-diphospho-N-acetylmuramoyl-(N-acetylglucosamine)-L-alanyl-gamma-D-glutamyl-L-lysyl-D-alanyl-D-alanine + UDP (R05662, EC 2.4.1.227). Catalysed by UDP-N-acetylglucosamine--N-acetylmuramyl-(pentapeptide) pyrophosphoryl-undecaprenol N-acetylglucosamine transferase: murG (CEB94_11300).
* UDP-N-acetylmuramoyl-L-alanyl-D-glutamyl-6-carboxy-L-lysyl-D-alanyl-D-alanine + di-trans,poly-cis-Undecaprenyl phosphate => Undecaprenyl-diphospho-N-acetylmuramoyl-L-alanyl-D-glutamyl-meso-2,6-diaminopimeloyl-D-alanyl-D-alanine. UDP-N-acetylmuramoyl-L-alanyl-D-glutamyl-6-carboxy-L-lysyl-D-alanyl-D-alanine + di-trans,poly-cis-Undecaprenyl phosphate <=> UMP + Undecaprenyl-diphospho-N-acetylmuramoyl-L-alanyl-D-glutamyl-meso-2,6-diaminopimeloyl-D-alanyl-D-alanine (R05630, EC 2.7.8.13). Catalysed by phospho-N-acetylmuramoyl-pentapeptide-transferase: CEB94_11315.
* Undecaprenyl-diphospho-N-acetylmuramoyl-L-alanyl-D-glutamyl-meso-2,6-diaminopimeloyl-D-alanyl-D-alanine => Undecaprenyl-diphospho-N-acetylmuramoyl-(N-acetylglucosamine)-L-alanyl-D-glutamyl-meso-2,6-diaminopimeloyl-D-alanyl-D-alanine. Undecaprenyl-diphospho-N-acetylmuramoyl-L-alanyl-D-glutamyl-meso-2,6-diaminopimeloyl-D-alanyl-D-alanine + UDP-N-acetyl-alpha-D-glucosamine <=> Undecaprenyl-diphospho-N-acetylmuramoyl-(N-acetylglucosamine)-L-alanyl-D-glutamyl-meso-2,6-diaminopimeloyl-D-alanyl-D-alanine + UDP (R05032, EC 2.4.1.227). Catalysed by UDP-N-acetylglucosamine--N-acetylmuramyl-(pentapeptide) pyrophosphoryl-undecaprenol N-acetylglucosamine transferase: murG.
* D-Alanine <=> D-Alanyl-D-alanine. ATP + 2 D-Alanine <=> ADP + Orthophosphate + D-Alanyl-D-alanine (R01150, EC 6.3.2.4). Catalysed by D-alanine-D-alanine ligase: CEB94_29125.
* trans,trans-Farnesyl diphosphate => di-trans,poly-cis-Undecaprenyl diphosphate. trans,trans-Farnesyl diphosphate + 8 Isopentenyl diphosphate <=> di-trans,poly-cis-Undecaprenyl diphosphate + 8 Diphosphate (R06447, EC 2.5.1.31). Catalysed by undecaprenyl diphosphate synthase: CEB94_13545.
* di-trans,poly-cis-Undecaprenyl diphosphate => di-trans,poly-cis-Undecaprenyl phosphate. di-trans,poly-cis-Undecaprenyl diphosphate + H2O <=> di-trans,poly-cis-Undecaprenyl phosphate + Orthophosphate (R05627, EC 3.6.1.27). Catalysed by undecaprenyl-diphosphatase: CEB94_06920.

[Other genes on the map]
* CEB94_11330: cell division protein [K03587; EC 3.4.16.4]
* CEB94_20720: cell division protein FtsW [K03588; EC 2.4.99.28]
* CEB94_09930: penicillin-binding protein [K05364]
* CEB94_26420: penicillin-binding protein [K05366; EC 2.4.99.28, 3.4.16.4]
* mrdA (CEB94_14055): penicillin-binding protein 2 [K05515; EC 3.4.16.4]
* dacB (CEB94_22905): serine-type D-Ala-D-Ala carboxypeptidase/endopeptidase (penicillin-binding protein 4) [K07259; EC 3.4.16.4, 3.4.21.-]

Name of this pathway: Peptidoglycan biosynthesis - Streptomyces hawaiiensis
KEGG pathway shaw00550
Class: Metabolism > Glycan biosynthesis and metabolism
